Dioxin degradation in Ruegeria sp. (strain TM1040)
Subsystem of Path2Models BMID000000140659, a genome-scale metabolic model of Ruegeria sp. (strain TM1040). It holds 8 reactions and 12 genes.
The model assigns no subsystems; reactions are grouped by the KEGG pathway of their KEGG reaction, so a group may be only a fragment of its pathway. Arrows are two-way because the pipeline did not curate directions.

- H(+) + NADH(2-) + biphenyl + dioxygen <-> (1S,2R)-3-phenylcyclohexa-3,5-diene-1,2-diol + NAD(+) in the intracellular. biphenyl,NADH2:oxygen oxidoreductase (2,3-hydroxylating) (EC 1.14.12.18), encoded by TM1040_2471.
- H(+) + biphenyl + dioxygen + NADPH <-> (1S,2R)-3-phenylcyclohexa-3,5-diene-1,2-diol + NADP(+) in the intracellular. biphenyl,NADH:oxygen oxidoreductase (2,3-hydroxylating) (EC 1.14.12.18), encoded by TM1040_2471.
- H(+) + dioxygen + NADPH + 4-chlorobiphenyl <-> NADP(+) + (1S,2R)-3-(4-chlorophenyl)cyclohexa-3,5-diene-1,2-diol in the intracellular. R05262 (EC 1.14.12.18), encoded by TM1040_2471.
- H(+) + NADH(2-) + dioxygen + 4-chlorobiphenyl <-> (1S,2R)-3-(4-chlorophenyl)cyclohexa-3,5-diene-1,2-diol + NAD(+) in the intracellular. biphenyl,NADH:oxygen oxidoreductase (2,3-hydroxylating) (EC 1.14.12.18), encoded by TM1040_2471.
- 2 H(+) + NADH(2-) + salicylate + dioxygen <-> CO(2) + catechol + H2O + NAD(+) in the intracellular. salicylate,NADH:oxygen oxidoreductase (1-hydroxylating, decarboxylating) (EC 1.14.13.1), encoded by TM1040_0896.
- H(+) + (3E)-2-oxohex-3-enedioate <-> CO(2) + 2-Hydroxy-2,4-pentadienoate in the intracellular. 4-Oxalocrotonate carboxy-lyase (EC 4.1.1.77), encoded by MetaCyc_GHCT_3525_MONOMER.
- H(+) + NADH(2-) + acetyl-CoA(4-) <-> CoA + acetaldehyde + NAD(+) in the intracellular. acetaldehyde:NAD+ oxidoreductase (CoA-acetylating) (EC 1.2.1.10), encoded by MetaCyc_GHCT_3385_MONOMER or MetaCyc_GHCT_3441_MONOMER or MetaCyc_GHCT_74_MONOMER or MetaCyc_GHCT_96_MONOMER or MetaCyc_GHCT_447_MONOMER or MetaCyc_GHCT_2700_MONOMER or MetaCyc_GHCT_2828_MONOMER.
- (3E)-2-oxohex-3-enedioate <-> (3E)-2-oxohex-3-enedioate in the intracellular. R03966 (EC 5.3.2.-, 5.3.2.6), encoded by TM1040_3281 or MetaCyc_GHCT_3340_MONOMER.